DTTP biosynthesis in Prevotella veroralis F0319

Class: Pyrimidine metabolism. Proteins placed by automatic annotation (unreviewed entries).

Member: thymidylate synthase (EC 2.1.1.45). Genes: thyA (HMPREF0973_00480, C9MLK5)
  dUMP + (6R)-5,10-methylene-5,6,7,8-tetrahydrofolate = 7,8-dihydrofolate + dTMP [RHEA:12104]
